Lipoprotein biosynthesis (diacylglyceryl transfer) in Clostridium homopropionicum DSM 5847

Class: Protein modification. Proteins placed by automatic annotation (unreviewed entries).

Member: phosphatidylglycerol--prolipoprotein diacylglyceryl transferase (EC 2.5.1.145). Genes: lgt (CLHOM_04400, A0A0L6ZEB4)
  L-cysteinyl-[prolipoprotein] + a 1,2-diacyl-sn-glycero-3-phospho-(1'-sn-glycerol) = an S-1,2-diacyl-sn-glyceryl-L-cysteinyl-[prolipoprotein] + sn-glycerol 1-phosphate + H(+) [RHEA:56712]
